Organism: Olea europaea var. sylvestris

Inferred computationally, by protein orthology, from the curated rice pathway; names of forms and residue numbers follow that pathway's proteins.

Steps:

Step 1. GDP-mannose 4,6-dehydratase
Equation: GDP-Man [cytosol] -> H2O [cytosol] + GDP-4-dehydro-6-deoxy-D-mannose [cytoplasm]
Enzyme or catalyst: GDP-mannose 4,6-dehydratase [Golgi membrane], GDP-mannose 4,6-dehydratase activity (EC 4.2.1.47)
Where:
  GDP-Man = GDP-alpha-D-mannose(2-)
  GDP-4-dehydro-6-deoxy-D-mannose = GDP-4-dehydro-6-deoxy-alpha-D-mannose
  GDP-mannose 4,6-dehydratase = any of Homologues of UDP-glucuronate 4-epimerase (LOC_OS09G32670.1), Homologues of GDP-mannose 4,6 dehydratase 2 (LOC_OS06G04620.1), Homologues of UDP-glucuronate 4-epimerase (LOC_OS02G54890.1), Homologues of NAD dependent epimerase/dehydratase family protein (LOC_OS08G03570.1), Homologues of NAD dependent epimerase/dehydratase family domain containing protein (LOC_OS03G16980.1), Homologues of UDP-glucuronate 4-epimerase (LOC_OS03G14540.1), Homologues of UEL-1, Homologues of NAD dependent epimerase/dehydratase family domain containing protein (LOC_OS03G17000.1), Homologues of dihydroflavonol-4-reductase (LOC_OS03G08624.1)
  Homologues of UDP-glucuronate 4-epimerase (LOC_OS09G32670.1) = any of OE9A082726, OE9A084516, OE9A111632
  Homologues of GDP-mannose 4,6 dehydratase 2 (LOC_OS06G04620.1) = any of OE9A018699, OE9A091963, OE9A110011, OE9A014510, OE9A044689
  Homologues of UDP-glucuronate 4-epimerase (LOC_OS02G54890.1) = any of OE9A030713, OE9A113416, OE9A058988, OE9A076013
  Homologues of NAD dependent epimerase/dehydratase family protein (LOC_OS08G03570.1) = any of OE9A056727, OE9A111053, OE9A049511, OE9A058092, OE9A017709
  Homologues of NAD dependent epimerase/dehydratase family domain containing protein (LOC_OS03G16980.1) = any of OE9A037584, OE9A023131, OE9A093587, OE9A121396
  Homologues of UDP-glucuronate 4-epimerase (LOC_OS03G14540.1) = any of OE9A034968, OE9A104193, OE9A090565, OE9A100368, OE9A100547, OE9A038285
  Homologues of UEL-1 = any of OE9A056727, OE9A111053, OE9A049511, OE9A058092, OE9A017709
  Homologues of NAD dependent epimerase/dehydratase family domain containing protein (LOC_OS03G17000.1) = any of OE9A040372, OE9A084714
  Homologues of dihydroflavonol-4-reductase (LOC_OS03G08624.1) = any of OE9A060457, OE9A069622
Leads on, in another pathway, to: GDP-L-fucose synthase

Participating genes (31): OE9A014510, OE9A017709, OE9A018699, OE9A023131, OE9A030713, OE9A034968, OE9A037584, OE9A038285, OE9A040372, OE9A044689, OE9A049511, OE9A056727, OE9A058092, OE9A058988, OE9A060457, OE9A069622, OE9A076013, OE9A082726, OE9A084516, OE9A084714, OE9A090565, OE9A091963, OE9A093587, OE9A100368, OE9A100547, OE9A104193, OE9A110011, OE9A111053, OE9A111632, OE9A113416, OE9A121396

These steps make up the pathway: GDP-D-rhamnose biosynthesis
Plant Reactome R-OES-1119428

Part of: Carbohydrate metabolism